MapMan bin: Solute transport > primary active transport > V-type ATPase complex > membrane V0 subcomplex > subunit e
Species: Physcomitrium patens
Database: MapMan bin assignment (MapMan store resource 542)
Identifier: 24.1.1.1.4
Parent bin: Solute transport > primary active transport > V-type ATPase complex > membrane V0 subcomplex

Genes assigned to this bin (2):
- pp3c11_2840v3.1
- pp3c1_1320v3.1
